A KEGG organism pathway
Organism: Stakelama tenebrarum (Prokaryotes > Bacteria > Alphaproteobacteria > Stakelama)
Derived from the reference map by orthology, which does not show that the pathway is active here.

## Reactions
  1D-myo-Inositol 3-phosphate => myo-Inositol. 1D-myo-Inositol 3-phosphate + H2O <=> myo-Inositol + Orthophosphate (R01187, EC 3.1.3.25). Catalysed by myo-inositol-1(or 4)-monophosphatase: G5C33_12495, G5C33_17245.
  D-Glucose => D-Glucose 6-phosphate. ATP + D-Glucose <=> ADP + D-Glucose 6-phosphate (R00299, EC 2.7.1.2). Catalysed by glucokinase: glk (G5C33_11645).

Name of this pathway: Streptomycin biosynthesis - Stakelama tenebrarum
KEGG pathway spzr00521
Class: Metabolism > Biosynthesis of other secondary metabolites

Streptomycin is an aminocyclitol-aminoglycoside antibiotic produced by Streptomyces griseus. Streptomycin consists of aminocyclitol (streptidine), 6-deoxyhexose (streptose), and N-methyl-L-glucosamine moieties, which are formed by independent biosynthetic pathways. All of the moieties are derived from D-glucose. The streptidine moiety is synthesized via myo-inositol, which is then oxidized at C-1 and transaminated to give scyllo-inosamine. After phosphorylation, the compound is transamidinated by arginine. The same procedure is repeated at the C-3 position. The streptose moiety is made from D-glucose via a dTDP-glucose pathway. The exact biosynthetic route for the N-methyl-L-glucosamine moiety is unknown, though the biosynthetic gene cluster have been proposed.
